A KEGG organism pathway
Organism: Halosquirtibacter xylanolyticus (Prokaryotes > Bacteria > Bacteroidota > Halosquirtibacter)
Derived from the reference map by orthology, which does not show that the pathway is active here.
Only part of this genome's gene assignments is listed here.

Reaction sequence 1
1) Acetyl-CoA <=> Acetyl phosphate. Acetyl-CoA + Orthophosphate <=> CoA + Acetyl phosphate (R00230, EC 2.3.1.8). Catalysed by phosphate acetyltransferase: pta (K5X82_02080).
2) Acetyl phosphate <=> Acetate. ATP + Acetate <=> ADP + Acetyl phosphate (R00315, EC 2.7.2.1). Catalysed by acetate kinase: K5X82_02090.

Further reactions
* (S)-Methylmalonyl-CoA => (R)-Methylmalonyl-CoA. (R)-Methylmalonyl-CoA <=> (S)-Methylmalonyl-CoA (R02765, EC 5.1.99.1). Catalysed by methylmalonyl-CoA/ethylmalonyl-CoA epimerase: mce (K5X82_05315).
* (R)-Methylmalonyl-CoA <=> Succinyl-CoA (R00833, EC 5.4.99.2). Catalysed by methylmalonyl-CoA mutase: scpA (K5X82_09620).
* Succinate <=> Fumarate. Quinone + Succinate <=> Hydroquinone + Fumarate (R02164, EC 1.3.5.1). Catalysed by succinate dehydrogenase flavoprotein subunit: K5X82_12805.
* Acetyl-CoA => Pyruvate. 2 Reduced ferredoxin + Acetyl-CoA + CO2 + 2 H+ <=> 2 Oxidized ferredoxin + Pyruvate + CoA (R01196, EC 1.2.7.1). Catalysed by pyruvate-ferredoxin/flavodoxin oxidoreductase: nifJ (K5X82_16275).
* Acetyl-CoA => Pyruvate. Pyruvate + CoA + Oxidized flavodoxin <=> Acetyl-CoA + CO2 + Reduced flavodoxin (R10866, EC 1.2.8.1). Catalysed by pyruvate-ferredoxin/flavodoxin oxidoreductase: nifJ.
* Pyruvate => Phosphoenolpyruvate. ATP + Pyruvate + Orthophosphate <=> AMP + Phosphoenolpyruvate + Diphosphate (R00206, EC 2.7.9.1). Catalysed by pyruvate, orthophosphate dikinase: ppdK (K5X82_07845).
* Oxaloacetate => (S)-Malate. (S)-Malate + NAD+ <=> Oxaloacetate + NADH + H+ (R00342, EC 1.1.1.37). Catalysed by malate dehydrogenase: mdh (K5X82_10200).
* Succinate => Succinyl-CoA. ATP + Succinate + CoA <=> ADP + Orthophosphate + Succinyl-CoA (R00405, EC 6.2.1.5). Catalysed by succinyl-CoA synthetase alpha subunit: sucD (K5X82_12845); succinyl-CoA synthetase beta subunit: sucC (K5X82_12850).
* 10-Formyltetrahydrofolate => 5,10-Methenyltetrahydrofolate. 5,10-Methenyltetrahydrofolate + H2O <=> 10-Formyltetrahydrofolate + H+ (R01655, EC 3.5.4.9). Catalysed by methylenetetrahydrofolate dehydrogenase (NADP+) / methenyltetrahydrofolate cyclohydrolase: folD (K5X82_18895).
* 5,10-Methenyltetrahydrofolate => 5,10-Methylenetetrahydrofolate. 5,10-Methylenetetrahydrofolate + NADP+ <=> 5,10-Methenyltetrahydrofolate + NADPH (R01220, EC 1.5.1.5). Catalysed by methylenetetrahydrofolate dehydrogenase (NADP+) / methenyltetrahydrofolate cyclohydrolase: folD.
* 5,10-Methylenetetrahydrofolate => 5-Methyltetrahydrofolate. 5-Methyltetrahydrofolate + NAD+ <=> 5,10-Methylenetetrahydrofolate + NADH + H+ (R07168, EC 1.5.1.54). Catalysed by methylenetetrahydrofolate reductase (NADH): metF (K5X82_10825).

This pathway is Carbon fixation pathways in prokaryotes - Halosquirtibacter xylanolyticus.
KEGG pathway hxy00720
Class: Metabolism > Energy metabolism

Modules complete in this genome
* Phosphate acetyltransferase-acetate kinase pathway, acetyl-CoA => acetate (M00579)
